Organism: Paraplanobispora takensis. Proteins placed by automatic annotation (unreviewed entries).

Sub-pathway: 5-aminolevulinate from L-glutamyl-tRNA(Glu)
Step 1 of 2: glutamyl-tRNA reductase (EC 1.2.1.70). Genes: hemA (Pta02_42590, A0A8J3T0M8)
  (S)-4-amino-5-oxopentanoate + tRNA(Glu) + NADP(+) = L-glutamyl-tRNA(Glu) + NADPH + H(+) [RHEA:12344]
Step 2 of 2: glutamate-1-semialdehyde 2,1-aminomutase (EC 5.4.3.8). Genes: hemL (Pta02_42640, A0A8J3SYT2)
  (S)-4-amino-5-oxopentanoate = 5-aminolevulinate [RHEA:14265]

Sub-pathway: coproporphyrinogen-III from 5-aminolevulinate
Step 1 of 4: porphobilinogen synthase (EC 4.2.1.24). Genes: hemB (Pta02_42620, A0A8J3T797)
  2 5-aminolevulinate = porphobilinogen + 2 H2O + H(+) [RHEA:24064]
Step 4 of 4: uroporphyrinogen decarboxylase (EC 4.1.1.37). Genes: hemE (Pta02_16870, A0A8J3WRK9)
  uroporphyrinogen III + 4 H(+) = coproporphyrinogen III + 4 CO2 [RHEA:19865]

Pathway: protoporphyrin-IX biosynthesis (porphyrin-containing compound metabolism) in Paraplanobispora takensis.
